Organism: Setaria viridis
Source: MapMan bin assignment (PLAZA 5.0)

Genes assigned to this bin (4):
- LOC117858810 (ubiquitin C-terminal hydrolase 12)
- LOC117845303 (ubiquitin C-terminal hydrolase 12)
- LOC117867065 (ubiquitin C-terminal hydrolase 12)
- LOC117848201 (ubiquitin C-terminal hydrolase 12)

MapMan bin: DNA damage response > nucleotide excision repair (NER) > transcription-coupled nucleotide excision repair (TC-NER) > deubiquitinase (UBP12-13)
Identifier: 14.6.2.3
Parent bin: DNA damage response > nucleotide excision repair (NER) > transcription-coupled nucleotide excision repair (TC-NER)
